Organism: Halospina denitrificans. Proteins placed by automatic annotation (unreviewed entries).

Sub-pathway: dUMP from dCTP (dUTP route)
Step 1 of 2: dCTP deaminase (EC 3.5.4.13). Genes: dcd (DES49_0886, A0A4R7JYD1)
  dCTP + H2O + H(+) = dUTP + NH4(+) [RHEA:22680]
Step 2 of 2: dUTP diphosphatase (EC 3.6.1.23). Genes: dut (DES49_2067, A0A4R7JQ52)
  dUTP + H2O = dUMP + diphosphate + H(+) [RHEA:10248]

Pathway: dUMP biosynthesis (pyrimidine metabolism) in Halospina denitrificans.
